Purine nucleoside salvage in Pectinatus cerevisiiphilus

Class: Purine metabolism. Proteins placed by automatic annotation (unreviewed entries).

Member: purine-nucleoside phosphorylase (EC 2.4.2.1). Genes: EDC37_10410 (A0A4R3KBH8)
  a purine D-ribonucleoside + phosphate = a purine nucleobase + alpha-D-ribose 1-phosphate [RHEA:19805]
